Organism: Clavibacter phaseoli. Proteins placed by automatic annotation (unreviewed entries).

Other members. Genes: aroQ (ITJ42_07585, A0A8I0S8N3)

Pathway: prephenate biosynthesis (metabolic intermediate biosynthesis) in Clavibacter phaseoli.
